A KEGG organism pathway
Organism: Cygnus atratus (black swan) (Eukaryotes > Animals > Birds > Anseriformes)
Derived from the reference map by orthology, which does not show that the pathway is active here.

Reactions
  beta-Carotene => Retinal. beta-Carotene + Oxygen <=> 2 Retinal (R00032, EC 1.13.11.63). Catalysed by beta-carotene 15,15'-dioxygenase: BCO1 (118246268).
  Retinal => Retinoate. Retinal + NAD+ + H2O <=> Retinoate + NADH + H+ (R02123, EC 1.2.1.36). Catalysed by retinal dehydrogenase: ALDH1A2 (118251628), ALDH1A3 (118251940), ALDH1A1 (118253778).
  Retinoate => all-trans-Retinoyl-beta-glucuronide. Retinoate + UDP-glucuronate <=> all-trans-Retinoyl-beta-glucuronide + UDP (R02902, EC 2.4.1.17). Catalysed by glucuronosyltransferase: 118243138, 118243162, 118243164, 118243165, 118247811, 118259196, 126913347.
  Retinoate => all-trans-18-Hydroxyretinoic acid. Retinoate + [Reduced NADPH---hemoprotein reductase] + Oxygen <=> all-trans-18-Hydroxyretinoic acid + [Oxidized NADPH---hemoprotein reductase] + H2O (R08390, EC 1.14.14.1, 1.14.14.-). Catalysed by cytochrome P450 family 2 subfamily C: 118243351, 118255579; cytochrome P450 family 3 subfamily A: 118249116, 118249123; cytochrome P450 family 26 subfamily A: 118245004; cytochrome P450 family 26 subfamily B: 118248417; cytochrome P450 family 26 subfamily C: 118244972.
  Retinoate => all-trans-5,6-Epoxyretinoic acid. Retinoate + NADPH + H+ + Oxygen <=> all-trans-5,6-Epoxyretinoic acid + NADP+ + H2O (R08391, EC 1.14.14.1). Catalysed by cytochrome P450 family 3 subfamily A: 118249116, 118249123.
  Retinoate => all-trans-4-Hydroxyretinoic acid. Retinoate + [Reduced NADPH---hemoprotein reductase] + Oxygen <=> all-trans-4-Hydroxyretinoic acid + [Oxidized NADPH---hemoprotein reductase] + H2O (R08392, EC 1.14.14.1, 1.14.14.-). Catalysed by cytochrome P450 family 2 subfamily C: 118243351, 118255579; cytochrome P450 family 3 subfamily A: 118249116, 118249123; cytochrome P450 family 26 subfamily A: 118245004; cytochrome P450 family 26 subfamily B: 118248417; cytochrome P450 family 26 subfamily C: 118244972.
  Retinal => Retinoate. Retinal + Oxygen + H2O <=> Retinoate + Hydrogen peroxide (R02125, EC 1.2.3.1). Catalysed by aldehyde oxidase: AOX1 (118260962).
  11-cis-Retinal <=> 11-cis-Retinol. 11-cis-Retinol + NAD+ <=> 11-cis-Retinal + NADH + H+ (R03048, EC 1.1.1.315, 1.1.1.-). Catalysed by 11-cis-retinol dehydrogenase / 3alpha-hydroxysteroid dehydrogenase: RDH5 (118261018); retinol dehydrogenase 10: RDH10 (118256313).
  11-cis-Retinol => 11-cis-Retinyl palmitate. Palmitoyl-CoA + 11-cis-Retinol <=> CoA + 11-cis-Retinyl palmitate (R08381, EC 2.3.1.76). Catalysed by diacylglycerol O-acyltransferase 1: DGAT1 (118260133).
  11-cis-Retinol => 11-cis-Retinyl palmitate. Palmitoylphosphatidylcholine + 11-cis-Retinol <=> 11-cis-Retinyl palmitate + 2-Acyl-sn-glycero-3-phosphocholine (R08389, EC 2.3.1.135). Catalysed by phosphatidylcholine-retinol O-acyltransferase: LRAT (118249132).
  11-cis-Retinal <=> 11-cis-Retinol. 11-cis-Retinol + NADP+ <=> 11-cis-Retinal + NADPH + H+ (R08380, EC 1.1.1.-). Catalysed by retinol dehydrogenase 10: RDH10.
  9-cis-Retinol <=> 9-cis-Retinal. 9-cis-Retinol + NAD+ <=> 9-cis-Retinal + NADH + H+ (R08382, EC 1.1.1.315). Catalysed by 11-cis-retinol dehydrogenase / 3alpha-hydroxysteroid dehydrogenase: RDH5.
  9-cis-Retinal => 9-cis-Retinoic acid. 9-cis-Retinal + Oxygen + H2O <=> 9-cis-Retinoic acid + Hydrogen peroxide (R08384, EC 1.2.3.1). Catalysed by aldehyde oxidase: AOX1.
  9-cis-Retinal => 9-cis-Retinoic acid. 9-cis-Retinal + NAD+ + H2O <=> 9-cis-Retinoic acid + NADH + H+ (R08385, EC 1.2.1.36). Catalysed by retinal dehydrogenase: ALDH1A2, ALDH1A3, ALDH1A1.
  9-cis-Retinol <=> 9-cis-Retinal. 9-cis-Retinol + NADP+ <=> 9-cis-Retinal + NADPH + H+ (R08383, EC 1.1.1.-). Catalysed by retinol dehydrogenase 12: 118244794.
  Retinol <=> Retinal. Retinol + NAD+ <=> Retinal + NADH + H+ (R02124, EC 1.1.1.1, 1.1.1.105). Catalysed by S-(hydroxymethyl)glutathione dehydrogenase / alcohol dehydrogenase: 118250534; retinol dehydrogenase / 3alpha-hydroxysteroid dehydrogenase: 118261713; alcohol dehydrogenase 1/7: 118243545, 118245725, 118259454, 118261538; all-trans-retinol dehydrogenase (NAD+): 118251204; dehydrogenase/reductase SDR family member 7C: DHRS7C (118255609).
  Retinol => Retinyl ester. Acyl-CoA + Retinol <=> CoA + Retinyl ester (R02366, EC 2.3.1.76). Catalysed by diacylglycerol O-acyltransferase 1: DGAT1.
  Retinyl ester => Retinol. Retinyl palmitate + H2O <=> Retinol + Hexadecanoic acid (R02368, EC 3.1.1.-). Catalysed by patatin-like phospholipase domain-containing protein 4: PNPLA4 (118245791).
  Retinol <=> Retinyl palmitate. Palmitoyl-CoA + Retinol <=> CoA + Retinyl palmitate (R02367, EC 2.3.1.76). Catalysed by diacylglycerol O-acyltransferase 1: DGAT1.
  Retinol => all-trans-13,14-Dihydroretinol. all-trans-13,14-Dihydroretinol + Acceptor <=> Retinol + Reduced acceptor (R07163, EC 1.3.99.23). Catalysed by all-trans-retinol 13,14-reductase: 118259169, RETSAT (118260944).
  Retinol <=> Retinal. Retinol + NADP+ <=> Retinal + NADPH + H+ (R08379, EC 1.1.1.300, 1.1.1.-). Catalysed by short-chain dehydrogenase/reductase 3: DHRS3 (118253419); retinol dehydrogenase 10: RDH10; retinol dehydrogenase 12: 118244794.
  Retinol => Retinyl ester. Phosphatidylcholine + Retinol <=> 2-Acyl-sn-glycero-3-phosphocholine + Retinyl ester (R08387, EC 2.3.1.135). Catalysed by phosphatidylcholine-retinol O-acyltransferase: LRAT.
  Retinyl ester => 11-cis-Retinol. Retinyl ester + H2O <=> 11-cis-Retinol + Fatty acid (R08388, EC 3.1.1.64). Catalysed by retinoid isomerohydrolase / lutein isomerase: RPE65 (118256942).
  Retinol => all-trans-3,4-Didehydroretinol. Retinol + 2 Reduced adrenal ferredoxin + 2 H+ + Oxygen <=> all-trans-3,4-Didehydroretinol + 2 Oxidized adrenal ferredoxin + 2 H2O (R11952, EC 1.14.19.53). Catalysed by all-trans-retinol 3,4-desaturase: 118259868.

This pathway is Retinol metabolism - Cygnus atratus (black swan).
KEGG pathway cata00830
Class: Metabolism > Metabolism of cofactors and vitamins
